Naphthalene degradation - Bacillus rugosus
KEGG pathway bry00626
Organism: Bacillus rugosus (Prokaryotes > Bacteria > Bacilli > Bacillus)
Derived from the reference map by orthology, which does not show that the pathway is active here.
Class: Metabolism > Xenobiotics biodegradation and metabolism

[Reactions]
- 1-Hydroxymethylnaphthalene => 1-Naphthaldehyde. 1-Hydroxymethylnaphthalene + NAD+ <=> 1-Naphthaldehyde + NADH + H+ (R06917, EC 1.1.1.1). Catalysed by S-(hydroxymethyl)glutathione dehydrogenase / alcohol dehydrogenase: M0696_13425.
- (2-Naphthyl)methanol => 2-Naphthaldehyde. (2-Naphthyl)methanol + NAD+ <=> 2-Naphthaldehyde + NADH + H+ (R06927, EC 1.1.1.1). Catalysed by S-(hydroxymethyl)glutathione dehydrogenase / alcohol dehydrogenase: M0696_13425.
